KDO(2)-lipid A biosynthesis in Sphingomonas sabuli

Class: Glycolipid biosynthesis. Proteins placed by automatic annotation (unreviewed entries).

Other members. Genes: acpP (H8M03_12310, A0A7G9L2A2)
